UDP-alpha-D-glucuronate biosynthesis in Gemmobacter caeni

Class: Nucleotide-sugar biosynthesis. Proteins placed by automatic annotation (unreviewed entries).

Sub-pathway: UDP-alpha-D-glucuronate from UDP-alpha-D-glucose
Step 1 of 1: UDP-glucose 6-dehydrogenase (EC 1.1.1.22). Genes: C8N34_104271 (A0A2T6B546)
  UDP-alpha-D-glucose + 2 NAD(+) + H2O = UDP-alpha-D-glucuronate + 2 NADH + 3 H(+) [RHEA:23596]
